Organism: Azohydromonas caseinilytica. Proteins placed by automatic annotation (unreviewed entries).

Sub-pathway: 2-hydroxy-3-oxobutyl phosphate from D-ribulose 5-phosphate
Step 1 of 1: 3,4-dihydroxy-2-butanone-4-phosphate synthase (EC 4.1.99.12). Genes: ribB (HHL10_07015, A0A848F528)
  D-ribulose 5-phosphate = (2S)-2-hydroxy-3-oxobutyl phosphate + formate + H(+) [RHEA:18457]

Sub-pathway: 5-amino-6-(D-ribitylamino)uracil from GTP
Step 1 of 4: GTP cyclohydrolase II (EC 3.5.4.25). Genes: ribA (HHL10_19235, A0A848FCS9)
  GTP + 4 H2O = 2,5-diamino-6-hydroxy-4-(5-phosphoribosylamino)-pyrimidine + formate + 2 phosphate + 3 H(+) [RHEA:23704]
Step 2 of 4: diaminohydroxyphosphoribosylaminopyrimidine deaminase (EC 3.5.4.26); 5-amino-6-(5-phosphoribosylamino)uracil reductase (EC 1.1.1.193). Genes: ribD (HHL10_06985, A0A848F857)
  2,5-diamino-6-hydroxy-4-(5-phosphoribosylamino)-pyrimidine + H2O + H(+) = 5-amino-6-(5-phospho-D-ribosylamino)uracil + NH4(+) [RHEA:21868]
  5-amino-6-(5-phospho-D-ribitylamino)uracil + NADP(+) = 5-amino-6-(5-phospho-D-ribosylamino)uracil + NADPH + H(+) [RHEA:17845]

Sub-pathway: riboflavin from 2-hydroxy-3-oxobutyl phosphate and 5-amino-6-(D-ribitylamino)uracil
Step 1 of 2: 6,7-dimethyl-8-ribityllumazine synthase (EC 2.5.1.78). Genes: ribH (HHL10_07020, A0A848F7M9), ribH (HHL10_19230, A0A848FGZ0)
  (2S)-2-hydroxy-3-oxobutyl phosphate + 5-amino-6-(D-ribitylamino)uracil = 6,7-dimethyl-8-(1-D-ribityl)lumazine + phosphate + 2 H2O + H(+) [RHEA:26152]

Not placed at a step:
Other members. Genes: HHL10_14955 (A0A848FAH0)

Pathway: riboflavin biosynthesis (cofactor biosynthesis) in Azohydromonas caseinilytica.
